Pathway: Pyruvate metabolism - Glutamicibacter halophytocola
KEGG pathway gar00620
Organism: Glutamicibacter halophytocola (Prokaryotes > Bacteria > Actinomycetota > Glutamicibacter)
The steps and any description are KEGG's general ones. This genome's genes are matched to them by orthology.
Class: Metabolism > Carbohydrate metabolism

Pyruvate oxidation, pyruvate => acetyl-CoA (module M00307, complete in this genome)
(1) Pyruvate + Thiamin diphosphate => 2-(alpha-Hydroxyethyl)thiamine diphosphate. Pyruvate + Thiamin diphosphate <=> 2-(alpha-Hydroxyethyl)thiamine diphosphate + CO2 (R00014, EC 1.2.4.1). Catalysed by pyruvate dehydrogenase E1 component: AOZ07_07940.
(2) 2-(alpha-Hydroxyethyl)thiamine diphosphate + Enzyme N6-(lipoyl)lysine <=> [Dihydrolipoyllysine-residue acetyltransferase] S-acetyldihydrolipoyllysine + Thiamin diphosphate (R03270, EC 1.2.4.1). Catalysed by pyruvate dehydrogenase E1 component: AOZ07_07940.
(3) [Dihydrolipoyllysine-residue acetyltransferase] S-acetyldihydrolipoyllysine <=> Acetyl-CoA + Enzyme N6-(dihydrolipoyl)lysine. Acetyl-CoA + Enzyme N6-(dihydrolipoyl)lysine <=> CoA + [Dihydrolipoyllysine-residue acetyltransferase] S-acetyldihydrolipoyllysine (R02569, EC 2.3.1.12). Catalysed by pyruvate dehydrogenase E2 component (dihydrolipoyllysine-residue acetyltransferase): AOZ07_10520.
  Alternative to steps 1-3: Pyruvate => Acetyl-CoA. Pyruvate + CoA + NAD+ <=> Acetyl-CoA + CO2 + NADH + H+ (R00209, EC 1.2.1.104). Catalysed by pyruvate dehydrogenase E1 component: AOZ07_07940; dihydrolipoyl dehydrogenase: AOZ07_10515; pyruvate dehydrogenase E2 component (dihydrolipoyllysine-residue acetyltransferase): AOZ07_10520.
(4) Enzyme N6-(dihydrolipoyl)lysine <=> Enzyme N6-(lipoyl)lysine. Enzyme N6-(dihydrolipoyl)lysine + NAD+ <=> Enzyme N6-(lipoyl)lysine + NADH + H+ (R07618, EC 1.8.1.4). Catalysed by dihydrolipoyl dehydrogenase: AOZ07_10515.

Further reactions
  Phosphoenolpyruvate => Pyruvate. ATP + Pyruvate <=> ADP + Phosphoenolpyruvate (R00200, EC 2.7.1.40). Catalysed by pyruvate kinase: AOZ07_10075.
  Acetate <=> Acetyl adenylate. ATP + Acetate <=> Diphosphate + Acetyl adenylate (R00316, EC 6.2.1.1). Catalysed by acetyl-CoA synthetase: AOZ07_01720, AOZ07_07720, AOZ07_07745, AOZ07_12910.
  Acetyl adenylate <=> Acetyl-CoA. Acetyl adenylate + CoA <=> AMP + Acetyl-CoA (R00236, EC 6.2.1.1). Catalysed by acetyl-CoA synthetase: AOZ07_01720, AOZ07_07720, AOZ07_07745, AOZ07_12910.
  Acetyl-CoA => Acetoacetyl-CoA. 2 Acetyl-CoA <=> CoA + Acetoacetyl-CoA (R00238, EC 2.3.1.9). Catalysed by acetyl-CoA C-acetyltransferase: AOZ07_08315, AOZ07_09735, AOZ07_14770.
  Acetyl-CoA => (S)-Malate. (S)-Malate + CoA <=> Acetyl-CoA + H2O + Glyoxylate (R00472, EC 2.3.3.9). Catalysed by malate synthase: AOZ07_02045, AOZ07_17190.
  (S)-Malate <=> Pyruvate. (S)-Malate + NAD+ <=> Pyruvate + CO2 + NADH + H+ (R00214, EC 1.1.1.38). Catalysed by malate dehydrogenase (oxaloacetate-decarboxylating): AOZ07_14590.
  Pyruvate => Oxaloacetate. ATP + Pyruvate + HCO3- <=> ADP + Orthophosphate + Oxaloacetate (R00344, EC 6.4.1.1). Catalysed by pyruvate carboxylase: AOZ07_06300.
  Pyruvate => Acetate. Pyruvate + Ubiquinone + H2O <=> Acetate + Ubiquinol + CO2 (R03145, EC 1.2.5.1). Catalysed by pyruvate dehydrogenase (quinone): AOZ07_09235.
  Acetate <=> Acetyl-CoA. Succinyl-CoA + Acetate <=> Acetyl-CoA + Succinate (R10343, EC 2.8.3.18). Catalysed by succinyl-CoA:acetate CoA-transferase: AOZ07_17765.
  Acetyl-CoA => Malonyl-CoA. ATP + Acetyl-CoA + HCO3- <=> ADP + Orthophosphate + Malonyl-CoA (R00742, EC 6.4.1.2). Catalysed by acetyl-CoA/propionyl-CoA/long-chain acyl-CoA carboxylase, biotin carboxylase, biotin carboxyl carrier protein: AOZ07_03720, AOZ07_04490.
  Acetyl-CoA => alpha-Isopropylmalate. alpha-Isopropylmalate + CoA <=> Acetyl-CoA + 3-Methyl-2-oxobutanoic acid + H2O (R01213, EC 2.3.3.13). Catalysed by 2-isopropylmalate synthase: AOZ07_08625.
  (R)-Lactate => Pyruvate. (R)-Lactate + Acceptor <=> Pyruvate + Reduced acceptor (R00297, EC 1.1.99.6). Catalysed by D-lactate dehydrogenase: AOZ07_00770.
  Phosphoenolpyruvate => Pyruvate. Nucleoside triphosphate + Pyruvate <=> NDP + Phosphoenolpyruvate (R02320, EC 2.7.1.40). Catalysed by pyruvate kinase: AOZ07_10075.
  Oxaloacetate <=> Phosphoenolpyruvate. GTP + Oxaloacetate <=> GDP + Phosphoenolpyruvate + CO2 (R00431, EC 4.1.1.32). Catalysed by phosphoenolpyruvate carboxykinase (GTP): AOZ07_02595.
  Oxaloacetate <=> Phosphoenolpyruvate. ITP + Oxaloacetate <=> IDP + Phosphoenolpyruvate + CO2 (R00726, EC 4.1.1.32). Catalysed by phosphoenolpyruvate carboxykinase (GTP): AOZ07_02595.
  (S)-Malate <=> Fumarate. (S)-Malate <=> Fumarate + H2O (R01082, EC 4.2.1.2). Catalysed by fumarate hydratase, class I: AOZ07_13220; fumarate hydratase, class II: aspA (AOZ07_04235).
  (S)-Malate <=> Oxaloacetate. (S)-Malate + FAD <=> Oxaloacetate + FADH2 (R01257, EC 1.1.5.4). Catalysed by malate dehydrogenase (quinone): AOZ07_07155, AOZ07_14345.
  Ethanol <=> Acetaldehyde. Ethanol + NADP+ <=> Acetaldehyde + NADPH + H+ (R00746, EC 1.1.1.2). Catalysed by alcohol dehydrogenase (NADP+): AOZ07_05570.
  Acetaldehyde <=> Acetate. Acetaldehyde + NAD+ + H2O <=> Acetate + NADH + H+ (R00710, EC 1.2.1.3). Catalysed by aldehyde dehydrogenase (NAD+): AOZ07_00325.
  Acetaldehyde <=> Acetate. Acetaldehyde + NADP+ + H2O <=> Acetate + NADPH + H+ (R00711, EC 1.2.1.-). Catalysed by aldehyde dehydrogenase: AOZ07_00720.
  Ethanol <=> Acetaldehyde. Ethanol + NAD+ <=> Acetaldehyde + NADH + H+ (R00754, EC 1.1.1.1). Catalysed by alcohol dehydrogenase, propanol-preferring: AOZ07_00725.

Other genes on the map
  AOZ07_05460: hypothetical protein [K29125; EC 1.1.5.15]
  AOZ07_15585: lactate dehydrogenase [K29125; EC 1.1.5.15]

Modules complete in this genome
  Pyruvate oxidation, pyruvate => acetyl-CoA (M00307)
